# Protein homeostasis > ubiquitin-proteasome system > 26S proteasome > 19S regulatory particle > non-ATPase components > regulatory component RPN11

Organism: Eucalyptus grandis
Source: MapMan bin assignment (PLAZA 5.0)

Genes assigned to this bin (5):
- LOC104447919 (26S proteasome non-ATPase regulatory subunit 14 homolog)
- LOC104452479 (26S proteasome non-ATPase regulatory subunit 14 homolog)
- Eucgr.B00913
- Eucgr.G00191
- LOC104422641 (26S proteasome non-ATPase regulatory subunit 14 homolog)

Identifier: 19.2.5.2.2.10
Parent bin: Protein homeostasis > ubiquitin-proteasome system > 26S proteasome > 19S regulatory particle > non-ATPase components
